Pathway: Pentose and glucuronate interconversions - Amycolatopsis cynarae
KEGG pathway acyn00040
Organism: Amycolatopsis cynarae (Prokaryotes > Bacteria > Actinomycetota > Amycolatopsis)
The steps and any description are KEGG's general ones. This genome's genes are matched to them by orthology.
Only part of this genome's gene assignments is listed here.
Class: Metabolism > Carbohydrate metabolism

Reactions:
  L-Xylulose <=> L-Lyxose (R01906, EC 5.3.1.-). Catalysed by L-rhamnose isomerase / sugar isomerase: rhaI (ORV05_35975).
  D-Xylose <=> D-Xylulose (R01432, EC 5.3.1.5). Catalysed by xylose isomerase: xylA (ORV05_14380).
  D-Ribulose 5-phosphate <=> D-Xylulose 5-phosphate (R01529, EC 5.1.3.1). Catalysed by ribulose-phosphate 3-epimerase: rpe (ORV05_18770).
  L-Arabinose <=> L-Ribulose (R01761, EC 5.3.1.4). Catalysed by L-arabinose isomerase: ORV05_35985.
